Response to salinity

Organism: Eucalyptus grandis
Source: Plant Reactome R-EGR-9638808

Inferred computationally, by protein orthology, from the curated rice pathway; names of forms and residue numbers follow that pathway's proteins.

Part of: Responses to stimuli: abiotic stimuli and stresses
Contains the pathways:
- Abscisic acid (ABA) mediated signaling
- TF network involved in salinity response

Members (sub-pathways included) (30): EUGRSUZ_F043412, EUGRSUZ_K02010, LOC104415916, LOC104418258, LOC104418604, LOC104418766, LOC104419049, LOC104419371, LOC104421700, LOC104422463, LOC104424314, LOC104424978, LOC104425013, LOC104425616, LOC104426457, LOC104433441, LOC104433731, LOC104437865, LOC104438067, LOC104438070, LOC104443150, LOC104444829, LOC104448081, LOC104448613, LOC104449381, LOC104450004, LOC104452013, LOC104453559, LOC104453934, LOC104454324